Mild drought

Organism: Trifolium pratense
Source: Plant Reactome R-TPR-9928970

Inferred computationally, by protein orthology, from the curated rice pathway; names of forms and residue numbers follow that pathway's proteins.

Part of: Flowering under drought stress
Child pathways:
- Drought escape (DE) via ABA-dependent pathway
- Drought escape (DE) via ABA-independent pathway

Members (sub-pathways included) (7): LOC123887497, LOC123913537, Tp57577_TGAC_v2_gene12569, Tp57577_TGAC_v2_gene3285, Tp57577_TGAC_v2_gene34885, Tp57577_TGAC_v2_gene39721, Tp57577_TGAC_v2_gene681